Gut microbiome atlas model msp_1785: genome-scale metabolic model of Haemophilus quentini (metagenomic species pangenome msp_1785)
An automatically built model of a metagenomic species pangenome from the Human Gut Microbiome Atlas. It has no gene rules.

The model has 1053 reactions, 1057 metabolites and 0 genes. Metabolites by compartment: cytosol 927, boundary 124, extracellular 5, extracellularC 1.
The model file names no subsystems; reactions are grouped by the subsystem or pathway that their identifiers have in BiGG, VMH, KEGG or MetaCyc, so a group may be only a fragment of its pathway.

Subsystems (reactions, genes):
- Reactions with no subsystem: 334, 0
- Transport: 127, 0
- Exchange and demand reactions: 115, 0
- Purine metabolism: 57, 0
- Pyrimidine metabolism: 41, 0
- Fatty acid biosynthesis: 21, 0
- Metabolism of xenobiotics by cytochrome P450: 18, 0
- Phenylalanine, tyrosine and tryptophan biosynthesis: 17, 0
- Arginine and proline metabolism: 16, 0
- Amino sugar and nucleotide sugar metabolism: 14, 0
- Glycolysis / Gluconeogenesis: 13, 0
- Terpenoid backbone biosynthesis: 13, 0
- Cysteine and methionine metabolism: 12, 0
- Glycine, serine and threonine metabolism: 12, 0
- One carbon pool by folate: 12, 0
- Porphyrin and chlorophyll metabolism: 11, 0
- Lipopolysaccharide biosynthesis: 11, 0
- Aminoacyl-tRNA biosynthesis: 10, 0
- Pantothenate and CoA biosynthesis: 9, 0
- Folate biosynthesis: 9, 0
- Nicotinate and nicotinamide metabolism: 8, 0
- Glutathione metabolism: 8, 0
- Lysine biosynthesis: 8, 0
- Glycerophospholipid metabolism: 8, 0
- Thiamine metabolism: 7, 0
- Galactose metabolism: 7, 0
- Starch and sucrose metabolism: 7, 0
- Drug metabolism - other enzymes: 7, 0
- Nitrogen metabolism: 6, 0
- Vitamin B6 metabolism: 6, 0
- Ubiquinone and other terpenoid-quinone biosynthesis: 6, 0
- Glyoxylate and dicarboxylate metabolism: 5, 0
- Riboflavin metabolism: 5, 0
- Citrate cycle (TCA cycle): 5, 0
- Pentose phosphate pathway: 5, 0
- Peptidoglycan biosynthesis: 5, 0
- Pyruvate metabolism: 4, 0
- Glycerolipid metabolism: 4, 0
- Valine, leucine and isoleucine biosynthesis: 4, 0
- D-Glutamine and D-glutamate metabolism: 3, 0
- Sulfur metabolism: 3, 0
- Butanoate metabolism: 3, 0
- Nitrotoluene degradation: 3, 0
- Alanine, aspartate and glutamate metabolism: 2, 0
- Taurine and hypotaurine metabolism: 2, 0
- D-Alanine metabolism: 2, 0
- Methane metabolism: 2, 0
- Biotin metabolism: 2, 0
- Inositol phosphate metabolism: 2, 0
- Benzoate degradation: 2, 0
- Tryptophan metabolism: 2, 0
- Histidine metabolism: 2, 0
- adenosylcobalamin biosynthesis II (aerobic): 2, 0
- tetrahydropteridine recycling: 2, 0
- pyruvate fermentation to acetate and lactate I: 1, 0
- superoxide radicals degradation: 1, 0
- Pentose and glucuronate interconversions: 1, 0
- superpathway of chorismate metabolism: 1, 0
- Phenylalanine metabolism: 1, 0
- Streptomycin biosynthesis: 1, 0
- Propanoate metabolism: 1, 0
- Synthesis and degradation of ketone bodies: 1, 0
- sedoheptulose bisphosphate bypass: 1, 0
- Valine, leucine and isoleucine degradation: 1, 0
- L-lysine biosynthesis I: 1, 0
- C5-Branched dibasic acid metabolism: 1, 0
- Tyrosine metabolism: 1, 0
- superpathway of seleno-compound metabolism: 1, 0
- D-Arginine and D-ornithine metabolism: 1, 0
- Bisphenol degradation: 1, 0
- long-chain fatty acid activation: 1, 0
- S-adenosyl-L-methionine cycle I: 1, 0
- Fructose and mannose metabolism: 1, 0
- Ether lipid metabolism: 1, 0
- Ascorbate and aldarate metabolism: 1, 0
- Biosynthesis of unsaturated fatty acids: 1, 0
- enterobacterial common antigen biosynthesis: 1, 0
- superpathway of cytosolic glycolysis (plants), pyruvate dehydrogenase and TCA cycle: 1, 0
- superpathway of branched chain amino acid biosynthesis: 1, 0
- Selenocompound metabolism: 1, 0
- superpathway of phospholipid biosynthesis I (bacteria): 1, 0
- Drug metabolism - cytochrome P450: 1, 0
- Fluorobenzoate degradation: 1, 0
- sulfide oxidation III (persulfide dioxygenase): 1, 0
- ATP biosynthesis: 1, 0
- L-leucine degradation I: 1, 0

Biomass reaction Biomass_Bacteria: 54.613 H2O + 59.98 ATP + 0.001787 NAD + 4.5e-05 NADH + 0.000335 NADPH + 0.000112 NADP + 0.000168 CoA + 0.01128 NH3 + 0.000223 FAD + 0.000223 Pyridoxal phosphate + 0.000223 S-Adenosyl-L-methionine + 0.000279 Acetyl-CoA + 0.2557 L-Glutamate + 0.000223 Heme + 0.003008 Mn2+ + 0.5953 Glycine + 0.003008 Zn2+ + 0.4991 L-Alanine + 0.2091 GTP + 0.3334 L-Lysine + 0.2342 L-Aspartate + 0.000223 GSH + 0.00376 Sulfate + 0.2874 L-Arginine + 0.1298 CTP + 0.2557 L-Glutamine + 0.2097 L-Serine + 0.000223 TPP + 0.003008 Cu2+ + 0.1493 L-Methionine + 0.1401 UTP + 0.004512 Ca2+ + 0.05523 L-Tryptophan + 0.18 L-Phenylalanine + 0.134 L-Tyrosine + 3.1e-05 Malonyl-CoA + 9.8e-05 Succinyl-CoA + 0.08899 L-Cysteine + 0.000223 Tetrahydrofolate + 0.004512 Cl- + 0.4378 L-Leucine + 0.02481 dATP + 0.03327 Putrescine + 0.0921 L-Histidine + 0.000223 5-10-Methylenetetrahydrofolate + 0.2148 L-Proline + 0.2342 L-Asparagine + 0.003008 Co2+ + 0.4119 L-Valine + 0.2465 L-Threonine + 0.000223 10-Formyltetrahydrofolate + 0.000223 Chorismate + 0.000223 Riboflavin + 0.02561 dGTP + 0.007519 Mg + 0.006744 Spermidine + 0.2823 L-Isoleucine + 0.000223 5-Methyltetrahydrofolate + 0.02561 dCTP + 0.02481 TTP + 0.000223 Siroheme + 5.5e-05 Bactoprenyl diphosphate + 0.006767 Fe2+ + 0.006767 fe3 + 0.001345 two linked disacharide tripeptide murein units (uncrosslinked, middle of chain) + 0.000605 two disacharide linked murein units, tripeptide crosslinked tetrapeptide (A2pm->D-ala) (middle of chain) + 0.005381 two linked disacharide tetrapeptide murein units (uncrosslinked, middle of chain) + 0.005448 two disacharide linked murein units, tetrapeptide corsslinked tetrapeptide (A2pm->D-ala) (middle of chain) + 0.000673 three disacharide linked murein units (tetrapeptide crosslinked tetrapeptide (A2pm->D-ala) & tetrapeptide corsslinked tetrapeptide (A2pm->D-ala)) (middle of chain) => 59.81 ADP + 58.8062 Phosphate + 0.7498 PPi + 59.81 H+ + Biomass